Pathway: Nitrogen metabolism - Empedobacter stercoris
KEGG pathway este00910
Organism: Empedobacter stercoris (Prokaryotes > Bacteria > Bacteroidota > Empedobacter)
Genes are placed on KEGG's reference pathway by orthology. The organism may not use every step.
Class: Metabolism > Energy metabolism

The biological process of the nitrogen cycle is a complex interplay among different microorganisms catalyzing different reactions, where nitrogen is found in various oxidation states ranging from +5 in nitrate to -3 in ammonia. The core nitrogen cycle involves four reduction pathways and two oxidation pathways. Nitrogen fixation is the process of reducing atmospheric molecular nitrogen to ammonia, a biologically useful reduced form incorporated into amino acids and other vital compounds. The ability of fixing atmospheric nitrogen by the nitrogenase enzyme complex is present in restricted prokaryotes (diazotrophs). The other reduction pathways are assimilatory nitrate reduction and dissimilatory nitrate reduction both for conversion to ammonia, and denitrification. Denitrification is a respiration in which nitrate or nitrite is reduced as a terminal electron acceptor under low oxygen or anoxic conditions, producing gaseous nitrogen compounds (N2, NO and N2O) to the atmosphere. The two oxidation pathways are nitrification and anaerobic ammonium oxidation (anammox). Nitrification is the oxidation of ammonia (NH3) with oxygen into nitrite followed by the oxidation of nitrite into nitrate. The first step is performed by ammonia-oxidizing microorganisms (e.g., Nitrosomonas and Nitrosococcus) and the second step by nitrite-oxidizing microorganisms (e.g., Nitrobacter). Anammox is a biochemical process of oxidizing ammonium (NH4+) into dinitrogen gas (N2) using nitrite as an electron acceptor. It occurs in the anammoxosome, a membrane bound compartment inside the cytoplasm, of anammox bacteria (e.g., Planctomycetes).

Reactions
  Ammonia => L-Glutamine. ATP + L-Glutamate + Ammonia <=> ADP + Orthophosphate + L-Glutamine (R00253, EC 6.3.1.2). Catalysed by glutamine synthetase: HNV03_01065.
  L-Glutamate <=> Ammonia. L-Glutamate + NADP+ + H2O <=> 2-Oxoglutarate + Ammonia + NADPH + H+ (R00248, EC 1.4.1.4). Catalysed by glutamate dehydrogenase (NADP+): gdhA (HNV03_09005).
  CO2 => HCO3-. HCO3- + H+ <=> CO2 + H2O (R10092, EC 4.2.1.1). Catalysed by carbonic anhydrase: can (HNV03_03450), HNV03_09035.
  2-Nitropropane => Nitrite. Ethylnitronate + Oxygen + Reduced FMN <=> Acetaldehyde + Nitrite + FMN + H2O (R00025, EC 1.13.12.16). Catalysed by nitronate monooxygenase: HNV03_06245.
